Photosynthesis > photophosphorylation > cytochrome b6/f complex > assembly > CCS cytochrome f/c6 maturation system (system II)
Manihot esculenta, MapMan bin assignment (MapMan store resource 540)

Identifier: 1.1.2.9.2
Parent bin: Photosynthesis > photophosphorylation > cytochrome b6/f complex > assembly
Child terms with annotated genes: Photosynthesis > photophosphorylation > cytochrome b6/f complex > assembly > CCS cytochrome f/c6 maturation system (system II) > assembly factor (CcsA) (2); Photosynthesis > photophosphorylation > cytochrome b6/f complex > assembly > CCS cytochrome f/c6 maturation system (system II) > assembly factor (Ccs1/CcsB) (1); Photosynthesis > photophosphorylation > cytochrome b6/f complex > assembly > CCS cytochrome f/c6 maturation system (system II) > assembly factor (Ccs5/CcdA) (1)

Photosynthesis > photophosphorylation > cytochrome b6/f complex > assembly > CCS cytochrome f/c6 maturation system (system II) > assembly factor (CcsA) (2):
ccsA manes.07g086000

Photosynthesis > photophosphorylation > cytochrome b6/f complex > assembly > CCS cytochrome f/c6 maturation system (system II) > assembly factor (Ccs1/CcsB) (1):
LOC110602416

Photosynthesis > photophosphorylation > cytochrome b6/f complex > assembly > CCS cytochrome f/c6 maturation system (system II) > assembly factor (Ccs5/CcdA) (1):
LOC110610383
